# Vang0162s00360 targets

Organism: Vigna angularis
Source: PlantRegMap
Method: promoter motif matches that lie in conserved elements or pass the FunTFBS conservation filter

Targets with a functional binding site (FunTFBS) (106):
Vang04g01240, Vang01g01790, Vang06g22600, Vang05g07540, Vang11g14640, Vang08g01900, Vang0045ss01530, Vang11g18770, Vang04g17360, Vang07g04370, Vang04g14170, Vang0238s00100, Vang11g17010, Vang11g11740, Vang0337s00120, Vang0717s00020, Vang0057ss00350, Vang04g16620, Vang02g09830, Vang05g04220, Vang03g12600, Vang11g15750, Vang0021ss02080, Vang0156s00390, Vang03g06150,
Vang09g03410, Vang06g08420, Vang07g06540, Vang0032ss00750, Vang07g03240, Vang10g04510, Vang0022ss01940, Vang05g09240, Vang03g13700, Vang01g12990, Vang0121s00140, Vang04g14340, Vang0004ss01200, Vang03g09330, Vang06g25660, Vang05g06050, Vang05g08030, Vang07g05150, Vang06g14720, Vang02g09060, Vang03g07400, Vang01g00800, Vang0057ss00480, Vang0041s00500, Vang0062ss00350,
Vang11g13100, Vang11g07420, Vang0039ss00030, Vang02g13380, Vang10g04600, Vang05g03460, Vang11g13860, Vang02g15670, Vang0058ss00120, Vang01g12820, Vang0221s00290, Vang09g07950, Vang03g10160, Vang0004ss00870, Vang10g01350, Vang0045ss00750, Vang09g08180, Vang06g02850, Vang09g08650, Vang0002ss00130, Vang05g03790, Vang09g07520, Vang0221s00040, Vang11g09330, Vang07g02760,
Vang06g03050, Vang11g15370, Vang0796s00030, Vang05g10220, Vang11g06350, Vang07g06730, Vang05g01090, Vang0954s00010, Vang0632s00040, Vang03g02980, Vang04g05010, Vang07g04390, Vang06g08960, Vang06g24550, Vang10g06080, Vang01g02330, Vang06g19820, Vang11g01240, Vang0058ss00650, Vang04g04430, Vang0584s00010, Vang11g12500, Vang02g02580, Vang0374s00080, Vang06g09530,
Vang04g05280, Vang05g06880, Vang0071ss01000, Vang0189s00180, Vang0058ss00460, Vang11g16090

Targets with a motif in a conserved element (334):
Vang0010ss02340, Vang05g00230, Vang01g06750, Vang04g17680, Vang0022ss00620, Vang01g18590, Vang07g00030, Vang09g03630, Vang05g07890, Vang01g16580, Vang10g02260, Vang04g00590, Vang0453s00170, Vang0063ss00530, Vang0062ss00240, Vang10g06410, Vang0605s00030, Vang07g02340, Vang11g09450, Vang04g15340, Vang11g00610, Vang10g02350, Vang0013ss00570, Vang0065s00530, Vang06g09690,
Vang04g13640, Vang01g18410, Vang02g14960, Vang04g12880, Vang03g09310, Vang0397s00070, Vang0533s00020, Vang01g12920, Vang10g06460, Vang11g15530, Vang0335s00060, Vang01g17860, Vang01g17980, Vang11g00770, Vang0156s00030, Vang0460s00030, Vang0349s00190, Vang06g24800, Vang11g07800, Vang0521s00010, Vang04g02640, Vang07g04160, Vang0174s00190, Vang09g00760, Vang03g00260,
Vang01g13640, Vang03g06140, Vang05g05570, Vang03g02990, Vang04g07220, Vang0066ss00020, Vang0576s00080, Vang04g02280, Vang01g15610, Vang06g20570, Vang0477s00090, Vang06g16800, Vang0477s00030, Vang0109s00320, Vang0335s00080, Vang0733s00060, Vang11g06170, Vang03g01980, Vang0164s00340, Vang0010ss02290, Vang0022ss02660, Vang06g23870, Vang06g05320, Vang01g18720, Vang07g01830,
Vang0483s00030, Vang0145s00030, Vang07g04750, Vang10g01130, Vang0319s00090, Vang06g12940, Vang0071ss00690, Vang09g05970, Vang0002ss01160, Vang04g10610, Vang01g04720, Vang0069ss01400, Vang06g07840, Vang10g01500, Vang07g04350, Vang10g00320, Vang06g00810, Vang0002ss00980, Vang11g13310, Vang0478s00080, Vang03g09990, Vang0005s01200, Vang05g10560, Vang07g08170, Vang0051s00570,
Vang0021ss01480, Vang0159s00160, Vang07g02430, Vang0084s00360, Vang06g07490, Vang02g02080, Vang06g18850, Vang0013ss00610, Vang0441s00050, Vang06g08140, Vang03g07650, Vang0172s00480, Vang0027ss00610, Vang11g00030, Vang01g02560, Vang05g03740, Vang11g12550, Vang0022ss04420, Vang0690s00010, Vang0090s00030, Vang0005s01890, Vang0103s00340, Vang03g09520, Vang01g09960, Vang0002ss00310,
Vang05g03570, Vang06g05820, Vang02g09070, Vang02g00530, Vang0021ss00970, Vang11g09770, Vang03g06100, Vang07g00700, Vang0087s00250, Vang10g04000, Vang01g18260, Vang0026ss00200, Vang0069ss00390, Vang1225s00010, Vang0069ss00740, Vang10g04450, Vang0897s00070, Vang0002ss01000, Vang07g04950, Vang08g01400, Vang11g06730, Vang05g07560, Vang11g13320, Vang06g22180, Vang0002ss00040,
Vang0134s00260, Vang0032ss00690, Vang0039ss01010, Vang11g18390, Vang07g03010, Vang01g08100, Vang05g03350, Vang10g05040, Vang11g18620, Vang0057ss01510, Vang0134s00310, Vang0114s00420, Vang0137s00330, Vang03g01190, Vang01g06820, Vang0069ss01250, Vang04g14860, Vang11g07480, Vang03g11650, Vang03g03840, Vang0450s00030, Vang0071ss01100, Vang0069ss00440, Vang0273s00040, Vang0182s00270,
Vang0196s00120, Vang0033ss01730, Vang05g07130, Vang0190s00010, Vang06g12610, Vang04g09560, Vang06g16770, Vang04g01920, Vang0114s00040, Vang05g06230, Vang0255s00010, Vang01g06180, Vang01g16070, Vang02g05130, Vang06g25600, Vang05g04380, Vang0002ss01270, Vang0057ss01620, Vang01g16570, Vang0397s00020, Vang11g09470, Vang11g06840, Vang0010ss02190, Vang06g00520, Vang06g12750,
Vang05g07420, Vang0065s00450, Vang03g06890, Vang0013ss00980, Vang01g13380, Vang05g05660, Vang04g12080, Vang03g07710, Vang02g09110, Vang0064ss00020, Vang11g09190, Vang0345s00180, Vang11g14980, Vang01g05510, Vang08g02700, Vang0693s00080, Vang0537s00070, Vang05g03960, Vang05g04040, Vang02g07900, Vang03g13180, Vang0026ss00220, Vang0062ss00490, Vang0789s00080, Vang06g24010,
Vang0172s00600, Vang0033ss00980, Vang0027ss00230, Vang01g12550, Vang11g09620, Vang10g00880, Vang0002ss00290, Vang0738s00020, Vang0692s00060, Vang11g04730, Vang11g11050, Vang03g04960, Vang09g01290, Vang02g01710, Vang01g08870, Vang0022ss00460, Vang04g14620, Vang04g08470, Vang07g06500, Vang0002ss00990, Vang04g14320, Vang06g04070, Vang04g14430, Vang03g17100, Vang04g02030,
Vang10g01860, Vang07g02970, Vang0026ss00270, Vang06g08340, Vang0010ss00430, Vang0309s00230, Vang07g04990, Vang0263s00150, Vang0236s00200, Vang10g03430, Vang02g01530, Vang05g02040, Vang0057s00260, Vang06g15240, Vang04g08980, Vang06g09870, Vang01g07800, Vang03g07370, Vang05g10350, Vang07g06160, Vang02g12350, Vang10g06610, Vang11g16270, Vang03g05430, Vang03g11110,
Vang03g08680, Vang08g00410, Vang0022ss00750, Vang07g02980, Vang06g11380, Vang0029ss00790, Vang01g06000, Vang11g01930, Vang0174s00200, Vang0062ss00190, Vang0076s00020, Vang0002ss01440, Vang0126s00090, Vang0071ss00140, Vang0162s00360, Vang0052ss00170, Vang0453s00090, Vang01g16780, Vang0026ss00430, Vang0387s00190, Vang02g05030, Vang05g04790, Vang06g00960, Vang0162s00330, Vang03g10990,
Vang0453s00050, Vang0987s00020, Vang0176s00070, Vang10g05450, Vang01g02930, Vang07g08260, Vang04g17140, Vang10g06480, Vang06g08630, Vang06g11780, Vang0069ss00710, Vang03g04610, Vang0022ss01140, Vang02g04290, Vang02g00430, Vang0033ss01390, Vang0022ss03030, Vang0318s00070, Vang01g18090, Vang11g15630, Vang0404s00040, Vang10g01550, Vang0027ss00770, Vang0549s00020, Vang0063ss00030,
Vang0697s00020, Vang0483s00110, Vang0404s00010, Vang07g04220, Vang0818s00010, Vang05g04610, Vang0010ss02360, Vang0488s00080, Vang01g18700
